EMBL GEMs Trichococcus palustris: TCA cycle
Organism: Trichococcus palustris
3 reactions and 3 genes.
The model file names no subsystems; reactions are grouped by the subsystem or pathway that their identifiers have in BiGG, VMH, KEGG or MetaCyc, so a group may be only a fragment of its pathway.

1. Pyruvate carboxylase (PC), EC 6.4.1.1
   ATP + Bicarbonate + Pyruvate -> ADP + H+ + Oxaloacetate + Phosphate  (cytosol)
   Genes: WP_087029846.1 or WP_087033256.1

2. Pyruvate dehydrogenase (dihydrolipoamide dehydrogenase) reversible (PDHcr), EC 1.8.1.4
   NAD+ + Dihydrolipoamide -> H+ + NADH + Lipoamide  (cytosol)
   Genes: WP_087030360.1

3. Oxoglutarate dehydrogenase (lipoamide) (AKGDa), EC 1.2.4.2
   2-Oxoglutarate + H+ + Lipoamide <-> CO2 + S Succinyldihydrolipoamide  (cytosol)